Target: A6JYK9
Organism: Rattus norvegicus (translated from human by orthology)
Evidence: text mining, prediction, high-throughput screens or automatic expansion of pathway diagrams; not curated as such by hand
Identifier: A6JYK9

Text-mined or predicted regulation:
- Transcription factors without a cited paper, each regulates transcription of A6JYK9: A0A8I5ZMQ8, A6IHU9, E2f4, Esr1, Ets1, Fos, Hnf4a [PAZAR, DoRothEA confidence D]; Tfap2c [HOCOMOCO, PAZAR, DoRothEA confidence C]